Propanoate metabolism - Pteropus vampyrus (large flying fox)
KEGG pathway pvp00640
Organism: Pteropus vampyrus (large flying fox) (Eukaryotes > Animals > Mammals > Chiroptera)
Projected from a reference pathway through KEGG orthologs, so not all of it need apply to this organism.
Class: Metabolism > Carbohydrate metabolism

Propanoyl-CoA metabolism, propanoyl-CoA => succinyl-CoA (module M00741, complete in this genome)
Step 1: Propanoyl-CoA => (S)-Methylmalonyl-CoA. ATP + Propanoyl-CoA + HCO3- <=> ADP + Orthophosphate + (S)-Methylmalonyl-CoA (R01859, EC 6.4.1.3). Catalysed by propionyl-CoA carboxylase alpha subunit: PCCA (105294140); propionyl-CoA carboxylase beta subunit: PCCB (105300824).
Step 2: (S)-Methylmalonyl-CoA <=> (R)-Methylmalonyl-CoA. (R)-Methylmalonyl-CoA <=> (S)-Methylmalonyl-CoA (R02765, EC 5.1.99.1). Catalysed by methylmalonyl-CoA/ethylmalonyl-CoA epimerase: MCEE (105304831).
Step 3: (R)-Methylmalonyl-CoA <=> Succinyl-CoA (R00833, EC 5.4.99.2). Catalysed by methylmalonyl-CoA mutase: MMUT (105288579).

Malonate semialdehyde pathway, propanoyl-CoA => acetyl-CoA (module M00013, partly present)
Step 1: Propanoyl-CoA <=> Propenoyl-CoA. Electron-transferring flavoprotein + Propanoyl-CoA <=> Reduced electron-transferring flavoprotein + Propenoyl-CoA (R04432, EC 1.3.8.1). Catalysed by butyryl-CoA dehydrogenase: ACADS (105289286). Alternatively: Propanoyl-CoA + Oxygen <=> Propenoyl-CoA + Hydrogen peroxide (R12356, EC 1.3.3.6). Catalysed by acyl-CoA oxidase: ACOX1 (105293371), ACOX3 (105301234).
Step 2: Propenoyl-CoA <=> 3-Hydroxypropionyl-CoA. 3-Hydroxypropionyl-CoA <=> Propenoyl-CoA + H2O (R03045, EC 4.2.1.17). Catalysed by enoyl-CoA hydratase: ECHS1 (105300391); enoyl-CoA hydratase / 3-hydroxyacyl-CoA dehydrogenase / 3,2-trans-enoyl-CoA isomerase: EHHADH (105306896); enoyl-CoA hydratase / long-chain 3-hydroxyacyl-CoA dehydrogenase: HADHA (105289756).
Step 3: 3-Hydroxypropionyl-CoA => 3-Hydroxypropanoate. 3-Hydroxypropanoate + CoA <=> 3-Hydroxypropionyl-CoA + H2O (R03158, EC 3.1.2.4). Catalysed by 3-hydroxyisobutyryl-CoA hydrolase: HIBCH (105289382).
Step 4: 3-Hydroxypropanoate <=> 3-Oxopropanoate. Reaction R01608. No gene is listed for this step.
Step 5: 3-Oxopropanoate => Acetyl-CoA. 3-Oxopropanoate + CoA + NAD+ <=> Acetyl-CoA + CO2 + NADH + H+ (R00705, EC 1.2.1.18, 1.2.1.27). Catalysed by malonate-semialdehyde dehydrogenase (acetylating) / methylmalonate-semialdehyde dehydrogenase: ALDH6A1 (105299239). Alternatively: 3-Oxopropanoate + CoA + NADP+ <=> Acetyl-CoA + CO2 + NADPH + H+ (R00706, EC 1.2.1.18). Catalysed by malonate-semialdehyde dehydrogenase (acetylating) / methylmalonate-semialdehyde dehydrogenase: ALDH6A1.

Further reactions
* Propanoyl-CoA <=> Propionyladenylate. Propionyladenylate + CoA <=> AMP + Propanoyl-CoA (R00926, EC 6.2.1.1, 6.2.1.17). Catalysed by acetyl-CoA synthetase: ACSS1 (105304073), ACSS2 (105304299); propionyl-CoA synthetase: ACSS3 (105301963).
* Propionyladenylate <=> Propanoate. ATP + Propanoate <=> Diphosphate + Propionyladenylate (R01354, EC 6.2.1.1, 6.2.1.17). Catalysed by acetyl-CoA synthetase: ACSS1, ACSS2; propionyl-CoA synthetase: ACSS3.
* Thiamin diphosphate + 2-Oxobutanoate => 2-(alpha-Hydroxypropyl)thiamine diphosphate. 2-Oxobutanoate + Thiamin diphosphate <=> 2-(alpha-Hydroxypropyl)thiamine diphosphate + CO2 (R10996, EC 1.2.4.4). Catalysed by 2-oxoisovalerate dehydrogenase E1 component subunit alpha: BCKDHA (105307957); 2-oxoisovalerate dehydrogenase E1 component subunit beta: BCKDHB (105295311).
* 2-(alpha-Hydroxypropyl)thiamine diphosphate + Enzyme N6-(lipoyl)lysine <=> Enzyme N6-(S-propyldihydrolipoyl)lysine + Thiamin diphosphate (R10997, EC 1.2.4.4). Catalysed by 2-oxoisovalerate dehydrogenase E1 component subunit alpha: BCKDHA; 2-oxoisovalerate dehydrogenase E1 component subunit beta: BCKDHB.
* Enzyme N6-(S-propyldihydrolipoyl)lysine => Enzyme N6-(dihydrolipoyl)lysine + Propanoyl-CoA. Propanoyl-CoA + Enzyme N6-(dihydrolipoyl)lysine <=> CoA + Enzyme N6-(S-propyldihydrolipoyl)lysine (R10998, EC 2.3.1.168). Catalysed by 2-oxoisovalerate dehydrogenase E2 component (dihydrolipoyl transacylase): DBT (105297597).
* Enzyme N6-(dihydrolipoyl)lysine => Enzyme N6-(lipoyl)lysine. Enzyme N6-(dihydrolipoyl)lysine + NAD+ <=> Enzyme N6-(lipoyl)lysine + NADH + H+ (R07618, EC 1.8.1.4). Catalysed by dihydrolipoyl dehydrogenase: DLD (105300320).
* beta-Alanine <=> 3-Oxopropanoate. beta-Alanine + 2-Oxoglutarate <=> 3-Oxopropanoate + L-Glutamate (R00908, EC 2.6.1.19). Catalysed by 4-aminobutyrate aminotransferase / (S)-3-amino-2-methylpropionate transaminase: ABAT (105290956).
* Acetyl-CoA => Malonyl-CoA. ATP + Acetyl-CoA + HCO3- <=> ADP + Orthophosphate + Malonyl-CoA (R00742, EC 6.4.1.2). Catalysed by acetyl-CoA carboxylase / biotin carboxylase 2: ACACB (105303961); acetyl-CoA carboxylase / biotin carboxylase 1: ACACA (105304993).
* Malonyl-CoA => Acetyl-CoA. Malonyl-CoA <=> Acetyl-CoA + CO2 (R00233, EC 4.1.1.9). Catalysed by malonyl-CoA decarboxylase: MLYCD (105311118).
* (S)-Methylmalonyl-CoA => Propanoyl-CoA. (S)-Methylmalonyl-CoA <=> Propanoyl-CoA + CO2 (R00923, EC 4.1.1.-). Catalysed by ethylmalonyl-CoA/methylmalonyl-CoA decarboxylase: ECHDC1 (105291145).
* (S)-Methylmalonate semialdehyde => Propanoyl-CoA. (S)-Methylmalonate semialdehyde + CoA + NAD+ <=> Propanoyl-CoA + CO2 + NADH + H+ (R00935, EC 1.2.1.27). Catalysed by malonate-semialdehyde dehydrogenase (acetylating) / methylmalonate-semialdehyde dehydrogenase: ALDH6A1.
* Succinate <=> Succinyl-CoA. GTP + Succinate + CoA <=> GDP + Orthophosphate + Succinyl-CoA (R00432, EC 6.2.1.4). Catalysed by succinyl-CoA synthetase alpha subunit: SUCLG1 (105298527); succinyl-CoA synthetase beta subunit: SUCLG2 (105291014), SUCLA2 (105300017).
* 2-Hydroxybutanoic acid <=> 2-Oxobutanoate. 2-Hydroxybutanoic acid + NAD+ <=> 2-Oxobutanoate + NADH + H+ (R01000, EC 1.1.1.27). Catalysed by L-lactate dehydrogenase: 105293843, LDHA (105303903), 105303904, LDHB (105306536).

Compounds on the reference map, across all species
Acetyl-CoA; Oxaloacetate; Succinate; Thiamin diphosphate; Malonyl-CoA; Succinyl-CoA; beta-Alanine; Propanoyl-CoA; 2-Oxobutanoate; Glycerone phosphate; Propanoate; (S)-Lactate; 3-Oxopropanoate; (S)-Lactaldehyde; Propanal; Acrylic acid; Methylglyoxal; Propane-1,2-diol; (S)-Methylmalonyl-CoA; Propynoate; Lactoyl-CoA; Propenoyl-CoA; 3-Hydroxypropanoate; (R)-Methylmalonyl-CoA; Methylmalonate; 2-Methylcitrate; beta-Alanyl-CoA; Propanoyl phosphate; (Z)-But-2-ene-1,2,3-tricarboxylate; (2S,3R)-3-Hydroxybutane-1,2,3-tricarboxylate; Hydroxyacetone; 3-Hydroxypropionyl-CoA; Propane-1-ol; Propionyladenylate; 2-Hydroxybutanoic acid; 3-Oxopropionyl-CoA; (S)-Methylmalonate semialdehyde; Enzyme N6-(lipoyl)lysine; Enzyme N6-(dihydrolipoyl)lysine; 2-(alpha-Hydroxypropyl)thiamine diphosphate; Enzyme N6-(S-propyldihydrolipoyl)lysine; 2-Methyl-trans-aconitate

Modules complete in this genome
* Propanoyl-CoA metabolism, propanoyl-CoA => succinyl-CoA (M00741)

Related pathways
* Glycolysis / Gluconeogenesis; Citrate cycle (TCA cycle); Glycine, serine and threonine metabolism; Cysteine and methionine metabolism; Valine, leucine and isoleucine degradation; beta-Alanine metabolism; Pyruvate metabolism; Pantothenate and CoA biosynthesis
